Organism: Triticum aestivum
Source: MapMan bin assignment (PLAZA 5.0)

Genes assigned to this bin (6):
LOC123131601 LOC123181910 LOC123079649 LOC123071304 LOC123054662 LOC123062500

MapMan bin: Vesicle trafficking > Golgi-ER retrograde trafficking > Coat protein I (COPI) coatomer machinery > coat protein complex > cargo adaptor F-subcomplex > subunit delta
Identifier: 22.2.1.1.4.3
Parent bin: Vesicle trafficking > Golgi-ER retrograde trafficking > Coat protein I (COPI) coatomer machinery > coat protein complex > cargo adaptor F-subcomplex
